Transport, extracellular in Roseivivax lentus DSM 29430
Subsystem of EMBL GEMs Roseivivax lentus DSM 29430, a genome-scale metabolic model of Roseivivax lentus DSM 29430. It holds 22 reactions and 17 genes.
The model file names no subsystems; reactions are grouped by the subsystem or pathway that their identifiers have in BiGG, VMH, KEGG or MetaCyc, so a group may be only a fragment of its pathway.

1. Acetoacetate transport via proton symport
   Acetoacetate [extracellular space] + H+ [extracellular space] ⇌ Acetoacetate [cytosol] + H+ [cytosol]
   Genes: WP_076448241.1

2. Acetaldehyde reversible transport
   Acetaldehyde [extracellular space] ⇌ Acetaldehyde [cytosol]
   Genes: none (spontaneous)

3. L alanine reversible transport via proton symport
   L-Alanine [extracellular space] + H+ [extracellular space] ⇌ L-Alanine [cytosol] + H+ [cytosol]
   Genes: WP_076447716.1 or WP_076448126.1

4. Alanine-Sodium symporter
   L-Alanine [extracellular space] + Sodium [extracellular space] → L-Alanine [cytosol] + Sodium [cytosol]
   Genes: WP_076447716.1

5. Butyrate transport via proton symport, reversible
   Butyrate (n-C4:0) [extracellular space] + H+ [extracellular space] ⇌ Butyrate (n-C4:0) [cytosol] + H+ [cytosol]
   Genes: WP_076448241.1

6. Benzoate transport (diffusion)
   Benzoate [extracellular space] ⇌ Benzoate [cytosol]
   Genes: none (spontaneous)

7. Lysine/Cadaverine antiporter
   1,5-Diaminopentane [cytosol] + H+ [extracellular space] + L-Lysine [extracellular space] → H+ [cytosol] + L-Lysine [cytosol] + 1,5-Diaminopentane [extracellular space]

8. CO2 transporter via diffusion
   CO2 [extracellular space] ⇌ CO2 [cytosol]
   Genes: none (spontaneous)

9. Ethanolamine transport via diffusion  extracellular
   Ethanolamine [extracellular space] ⇌ Ethanolamine [cytosol]

10. Glycine reversible transport via proton symport
   Glycine [extracellular space] + H+ [extracellular space] ⇌ Glycine [cytosol] + H+ [cytosol]
   Genes: WP_076447716.1 or WP_076448126.1

11. H2O transport via diffusion
   H2O [extracellular space] ⇌ H2O [cytosol]
   Genes: none (spontaneous)

12. H2St
   Hydrogen sulfide [extracellular space] ⇌ Hydrogen sulfide [cytosol]
   Genes: none (spontaneous)

13. Potassium reversible transport  via proton symport
   H+ [extracellular space] + Potassium [extracellular space] → H+ [cytosol] + Potassium [cytosol]
   Genes: WP_076445038.1 or WP_076448606.1 or WP_076449673.1 or (WP_076449673.1 and WP_076449675.1)

14. Lactose transport via proton symport
   H+ [extracellular space] + Lactose [extracellular space] ⇌ H+ [cytosol] + Lactose [cytosol]

15. Melibiose transport in via symport
   H+ [extracellular space] + Melibiose [extracellular space] → H+ [cytosol] + Melibiose [cytosol]

16. Sodium proton antiporter  HNA is 11
   Sodium [cytosol] + H+ [extracellular space] → H+ [cytosol] + Sodium [extracellular space]
   Genes: WP_076445293.1 or WP_076445295.1 or WP_076445297.1 or WP_076445299.1 or WP_076445301.1 or WP_076445303.1 or WP_076449191.1

17. Ammonia reversible transport
   Ammonium [extracellular space] ⇌ Ammonium [cytosol]
   Genes: WP_076444703.1 (can also be spontaneous)

18. NMN permease
   NMN [extracellular space] → NMN [cytosol]

19. O2 transport  diffusion
   O2 [extracellular space] ⇌ O2 [cytosol]
   Genes: none (spontaneous)

20. Pyridoxine transport via diffusion
   Pyridoxine [extracellular space] ⇌ Pyridoxine [cytosol]

21. SO4t4 2
   2 Sodium [extracellular space] + Sulfate [extracellular space] → 2 Sodium [cytosol] + Sulfate [cytosol]
   Genes: WP_076445747.1

22. Spermidine transport out via proton antiport
   Spermidine [cytosol] + H+ [extracellular space] → H+ [cytosol] + Spermidine [extracellular space]
   Genes: WP_076450292.1

Genes: WP_076448241.1, WP_076447716.1, WP_076448126.1, WP_076445038.1, WP_076448606.1, WP_076449673.1, WP_076449675.1, WP_076445293.1, WP_076445295.1, WP_076445297.1, WP_076445299.1, WP_076445301.1, WP_076445303.1, WP_076449191.1, WP_076444703.1, WP_076445747.1, WP_076450292.1